Organism: Cognatundibacterium oligocarboniphilum. Proteins placed by automatic annotation (unreviewed entries).

Sub-pathway: AMP from ADP
Step 1 of 1: adenylate kinase (EC 2.7.4.3). Genes: adk (HV832_05210, A0A850QIF0)
  AMP + ATP = 2 ADP [RHEA:12973]

Sub-pathway: AMP from adenine
Step 1 of 1: adenine phosphoribosyltransferase (EC 2.4.2.7). Genes: apt (HV832_12815, A0A850QMU9)
  AMP + diphosphate = 5-phospho-alpha-D-ribose 1-diphosphate + adenine [RHEA:16609]

Pathway: AMP biosynthesis via salvage pathway (purine metabolism) in Cognatundibacterium oligocarboniphilum.
